# Taurine and hypotaurine metabolism - Duncaniella sp. B8
KEGG pathway dun00430
Organism: Duncaniella sp. B8 (Prokaryotes > Bacteria > Bacteroidota > Duncaniella)
Derived from the reference map by orthology, which does not show that the pathway is active here.
Class: Metabolism > Metabolism of other amino acids

[Phosphate acetyltransferase-acetate kinase pathway, acetyl-CoA => acetate (module M00579, complete in this genome)]
1) Acetyl-CoA <=> Acetyl phosphate. Acetyl-CoA + Orthophosphate <=> CoA + Acetyl phosphate (R00230, EC 2.3.1.8). Catalysed by phosphate acetyltransferase: pta (FDZ78_00775).
2) Acetyl phosphate <=> Acetate. ATP + Acetate <=> ADP + Acetyl phosphate (R00315, EC 2.7.2.1). Catalysed by acetate kinase: FDZ78_00780.

[Further reactions]
L-Alanine <=> Pyruvate. L-Alanine + NAD+ + H2O <=> Pyruvate + Ammonia + NADH + H+ (R00396, EC 1.4.1.1). Catalysed by alanine dehydrogenase: FDZ78_05605.

[Modules complete in this genome]
Phosphate acetyltransferase-acetate kinase pathway, acetyl-CoA => acetate (M00579)
